L-kynurenine degradation in Phainopepla nitens

Class: Amino-acid degradation. Proteins placed by automatic annotation (unreviewed entries).

Sub-pathway: kynurenate from L-kynurenine
Step 1 of 2: kynurenine--oxoglutarate transaminase (EC 2.6.1.7); cysteine-S-conjugate beta-lyase (EC 4.4.1.13); kynurenine--glyoxylate transaminase (EC 2.6.1.63). Genes: Kyat3 (PHANIT_R05536, A0A7L1TP95)
  L-kynurenine + 2-oxoglutarate = kynurenate + L-glutamate + H2O [RHEA:65560]
  an S-substituted L-cysteine + H2O = a thiol + pyruvate + NH4(+) [RHEA:18121]
  L-kynurenine + glyoxylate = kynurenate + glycine + H2O [RHEA:65896]
  3-hydroxy-L-kynurenine + glyoxylate = xanthurenate + glycine + H2O [RHEA:65900]
